Lanosterol biosynthesis in Cyanistes caeruleus

Class: Terpene metabolism. Proteins placed by automatic annotation (unreviewed entries).

Sub-pathway: lanosterol from farnesyl diphosphate
Step 1 of 3: squalene synthase (EC 2.5.1.21). Genes: FDFT1 (A0A8C0ZIJ9)
  2 (2E,6E)-farnesyl diphosphate + NADH + H(+) = squalene + 2 diphosphate + NAD(+) [RHEA:32299]
  2 (2E,6E)-farnesyl diphosphate + NADPH + H(+) = squalene + 2 diphosphate + NADP(+) [RHEA:32295]
  presqualene diphosphate + NADPH + H(+) = squalene + diphosphate + NADP(+) [RHEA:22232]
  2 (2E,6E)-farnesyl diphosphate = presqualene diphosphate + diphosphate [RHEA:22672]
  presqualene diphosphate + NADH + H(+) = squalene + diphosphate + NAD(+) [RHEA:22228]
Step 2 of 3: squalene monooxygenase (EC 1.14.14.17). Genes: SQLE (A0A8C0UG96)
  squalene + reduced [NADPH--hemoprotein reductase] + O2 = (S)-2,3-epoxysqualene + oxidized [NADPH--hemoprotein reductase] + H2O + H(+) [RHEA:25282]
